A KEGG organism pathway
Organism: Klebsiella africana (Prokaryotes > Bacteria > Enterobacteria > Klebsiella)
Projected from a reference pathway through KEGG orthologs, so not all of it need apply to this organism.

## Genes
ligB (LGL98_00560): NAD-dependent DNA ligase LigB [K01972; EC 6.5.1.2]
ligA (LGL98_06890): NAD-dependent DNA ligase LigA [K01972; EC 6.5.1.2]
polA (LGL98_24865): DNA polymerase I [K02335; EC 2.7.7.7]
uvrD (LGL98_24105): DNA helicase II [K03657; EC 5.6.2.4]
uvrA (LGL98_23455): excinuclease ABC subunit A [K03701]
uvrB (LGL98_17260): excinuclease ABC subunit B [K03702]
uvrC (LGL98_08815): excinuclease ABC subunit C [K03703]
mfd (LGL98_15665): transcription-repair coupling factor [K03723; EC 5.6.2.4]

The pathway described above: Nucleotide excision repair - Klebsiella africana
KEGG pathway kar03420
Class: Genetic Information Processing > Replication and repair
